Organism: Archaeoglobus fulgidus DSM 4304, genome GCF_000008665.1 (Euryarchaeota); 2 of 12 orthologous groups of one pathway present.

- RlmE, 23S rRNA U2552 (ribose-2'-O)-methylase RlmE/FtsJ (COG0293; EC 2.1.1.166): AF_RS10320 (WP_010879543.1, 191 aa)
- RlmL, 23S rRNA G2445 N2-methylase RlmL (COG0116; EC 2.1.1.173): AF_RS10950 (WP_010879667.1, 392 aa)
Not found in this genome: RlmF (COG3129), RlmH (COG1576), RlmJ (COG2961), RlmK (COG1092), RlmM (COG2933), RlmN (COG0820), RlhA (COG0826), RluA (COG0564), MrnC (COG1939), YhaM (COG3481)

Pathway or system: 23S rRNA modification.
